Setd2
Organism: Rattus norvegicus (translated from human by orthology)
Evidence: text mining, prediction, high-throughput screens or automatic expansion of pathway diagrams; not curated as such by hand
Identifier: A0A8I5ZLS2

Text-mined or predicted regulation:
- Transcription factors without a cited paper, each regulates transcription of Setd2: A0A8I5ZMQ8 [ARACNe-GTEx, PAZAR, DoRothEA confidence D]; A6IHU9, E2f4, Ets1, Fos, Foxa1, Gata2, Gata3, Hnf4a, Spi1, Tal1, Tfap2c [PAZAR, DoRothEA confidence D]; A6K0R2, Brf2, Terf1 [ReMap, DoRothEA confidence D]; Esr1 [HOCOMOCO, JASPAR, PAZAR, DoRothEA confidence C]